ABC transporters - Trichogramma pretiosum
KEGG pathway tpre02010
Organism: Trichogramma pretiosum (Eukaryotes > Animals > Insects > Hymenoptera)
Derived from the reference map by orthology, which does not show that the pathway is active here.
Class: Environmental Information Processing > Membrane transport

The ATP-binding cassette (ABC) transporters form one of the largest known protein families, and are widespread in bacteria, archaea, and eukaryotes. They couple ATP hydrolysis to active transport of a wide variety of substrates such as ions, sugars, lipids, sterols, peptides, proteins, and drugs. The structure of a prokaryotic ABC transporter usually consists of three components; typically two integral membrane proteins each having six transmembrane segments, two peripheral proteins that bind and hydrolyze ATP, and a periplasmic (or lipoprotein) substrate-binding protein. Many of the genes for the three components form operons as in fact observed in many bacterial and archaeal genomes. On the other hand, in a typical eukaryotic ABC transporter, the membrane spanning protein and the ATP-binding protein are fused, forming a multi-domain protein with the membrane-spanning domain (MSD) and the nucleotide-binding domain (NBD).

Genes
- 106649489: ATP-binding cassette sub-family A member 5-like [K05643]
- 106653703: ATP-binding cassette sub-family A member 17-like [K05643]
- 106655028: ATP-binding cassette sub-family A member 1-like [K05643]
- 106655164: ATP-binding cassette sub-family A member 2-like [K05643]
- 106655256: ATP-binding cassette sub-family A member 3-like isoform X1 [K05643]
- 106658565: ATP-binding cassette sub-family A member 3-like [K05643]
- 106650711: ATP-binding cassette sub-family A member 5-like isoform X1 [K05648]
- 106660536: ATP-binding cassette sub-family B member 10, mitochondrial-like [K05657]
- Hmt-1 (106653512): ATP-binding cassette sub-family B member 6, mitochondrial [K05661]
- ABCB7 (106656630): ATP-binding cassette sub-family B member 7, mitochondrial [K05662]
- MRP (106649278): multidrug resistance-associated protein 1 isoform X1 [K05665; EC 7.6.2.3]
- 106649269: multidrug resistance-associated protein 4-like [K05673]
- 106648995: probable multidrug resistance-associated protein lethal(2)03659 [K05673]
- 106649175: multidrug resistance-associated protein 4-like [K05673]
- 106648755: multidrug resistance-associated protein 4-like [K05673]
- 106648754: multidrug resistance-associated protein 4-like [K05673]
- 106651643: multidrug resistance-associated protein 4-like [K05673]
- 106651663: multidrug resistance-associated protein 4-like [K05673]
- 106659524: multidrug resistance-associated protein 4-like [K05673]
- 106659632: multidrug resistance-associated protein 4-like isoform X1 [K05673]
- 106660085: multidrug resistance-associated protein 4-like isoform X1 [K05673]
- 106652646: probable multidrug resistance-associated protein lethal(2)03659 [K05673]
- 106654884: multidrug resistance-associated protein 4 isoform X2 [K05673]
- 106657519: probable multidrug resistance-associated protein lethal(2)03659 [K05673]
- 106657960: multidrug resistance-associated protein 9-like isoform X1 [K05672]
- ABCD (106658345): ATP-binding cassette sub-family D member 1 [K05676; EC 7.6.2.4]
- Pmp70 (106657134): ATP-binding cassette sub-family D member 3 [K05677; EC 7.6.2.4]
- Atet (106659576): ATP-binding cassette sub-family G member 4 isoform X1 [K05679]
- 106652466: ATP-binding cassette sub-family G member 1-like [K05679]
- 106653620: ATP-binding cassette sub-family G member 4-like isoform X1 [K05679]
- 106653659: ATP-binding cassette sub-family G member 1 [K05679]
- 106655289: ATP-binding cassette sub-family G member 4 isoform X1 [K05679]
- 106655295: ATP-binding cassette sub-family G member 1-like [K05679]
- 106652448: ATP-binding cassette sub-family G member 4-like isoform X1 [K05680]
- 106653618: ATP-binding cassette sub-family G member 4-like [K05680]
- E23 (106649449): ABC transporter G family member 14 [K05681]
- 106653680: ATP-binding cassette sub-family G member 8 [K05683]
- 106653679: uncharacterized protein LOC106653679 [K05684]
